Organism: Allofranklinella schreckenbergeri. Proteins placed by automatic annotation (unreviewed entries).

Sub-pathway: alpha-ribazole from 5,6-dimethylbenzimidazole
Step 1 of 2: nicotinate-nucleotide--dimethylbenzimidazole phosphoribosyltransferase (EC 2.4.2.21). Genes: cobT (EBQ25_03355, A0A3M6QF13)
  5,6-dimethylbenzimidazole + nicotinate beta-D-ribonucleotide = alpha-ribazole 5'-phosphate + nicotinate + H(+) [RHEA:11196]

Pathway: alpha-ribazole biosynthesis (nucleoside biosynthesis) in Allofranklinella schreckenbergeri.
